Organism: Phyllostachys edulis
Source: MapMan bin assignment (PLAZA 5.0)

Genes assigned to this bin (2):
- PH02Gene33482
- PH02Gene23541

MapMan bin: Solute transport > carrier-mediated transport > DMT superfamily > NST-TPT group > nucleotide sugar transporter (ROCK)
Identifier: 24.2.1.1.9
Parent bin: Solute transport > carrier-mediated transport > DMT superfamily > NST-TPT group
